Organism: Beta vulgaris
Source: MapMan bin assignment (PLAZA 5.0)

Genes assigned to this bin (1):
- EL10Ac7g15941

MapMan bin: Carbohydrate metabolism > nucleotide sugar biosynthesis > GDP-D-mannose biosynthesis > GDP-D-mannose pyrophosphohydrolase (NUDT9)
Identifier: 3.13.1.3
Parent bin: Carbohydrate metabolism > nucleotide sugar biosynthesis > GDP-D-mannose biosynthesis
